Glycolysis in Planktothrix rubescens CCAP 1459/22

Class: Carbohydrate degradation. Proteins placed by automatic annotation (unreviewed entries).

Sub-pathway: D-glyceraldehyde 3-phosphate and glycerone phosphate from D-glucose
Step 2 of 4: glucose-6-phosphate isomerase (EC 5.3.1.9). Genes: pgi (PLAN_30492, A0A6J7ZHB1)
  alpha-D-glucose 6-phosphate = beta-D-fructose 6-phosphate [RHEA:11816]
Step 3 of 4: 6-phosphofructokinase (EC 2.7.1.11). Genes: pfkA (PLAN_30057, A0A6J7ZKA8), pfkA (PLAN_60142, A0A6J7ZMY9)
  beta-D-fructose 6-phosphate + ATP = beta-D-fructose 1,6-bisphosphate + ADP + H(+) [RHEA:16109]
Step 4 of 4: fructose-bisphosphate aldolase (EC 4.1.2.13). Genes: fbaA (PLAN_130025, A0A6J7ZIB0)
  beta-D-fructose 1,6-bisphosphate = D-glyceraldehyde 3-phosphate + dihydroxyacetone phosphate [RHEA:14729]

Sub-pathway: D-glyceraldehyde 3-phosphate from glycerone phosphate
Step 1 of 1: triose-phosphate isomerase (EC 5.3.1.1). Genes: tpiA (PLAN_70500, A0A6J7ZU39)
  D-glyceraldehyde 3-phosphate = dihydroxyacetone phosphate [RHEA:18585]

Sub-pathway: pyruvate from D-glyceraldehyde 3-phosphate
Step 2 of 5: phosphoglycerate kinase (EC 2.7.2.3). Genes: pgk (PLAN_130064, A0A6J7ZE37)
  (2R)-3-phosphoglycerate + ATP = (2R)-3-phospho-glyceroyl phosphate + ADP [RHEA:14801]
Step 3 of 5: phosphoglycerate mutase (2,3-diphosphoglycerate-dependent) (EC 5.4.2.11); phosphoglycerate mutase (2,3-diphosphoglycerate-independent) (EC 5.4.2.12). Genes: gpmI (PLAN_100515, A0A6J7ZGJ6)
  (2R)-2-phosphoglycerate = (2R)-3-phosphoglycerate [RHEA:15901]
Step 4 of 5: phosphopyruvate hydratase (EC 4.2.1.11). Genes: eno (PLAN_120331, A0A6J7ZH94)
  (2R)-2-phosphoglycerate = phosphoenolpyruvate + H2O [RHEA:10164]
Step 5 of 5: pyruvate kinase (EC 2.7.1.40). Genes: pyk (PLAN_120257, A0A6J7ZHH4), pyk (PLAN_60061, A0A6J7ZSU4)
  pyruvate + ATP = phosphoenolpyruvate + ADP + H(+) [RHEA:18157]
